Organism: Oryza sativa ssp. indica
Source: MapMan bin assignment (PLAZA 5.0)

Subunit 1 (2):
OsR498G0917933900.01, OsR498G0409115900.01

Subunit 2 (1):
OsR498G0409355500.01

MapMan bin: RNA biosynthesis > DNA-dependent RNA polymerase (Pol) complexes > Pol IV catalytic components
Identifier: 15.1.4
Parent bin: RNA biosynthesis > DNA-dependent RNA polymerase (Pol) complexes
Child terms with annotated genes: RNA biosynthesis > DNA-dependent RNA polymerase (Pol) complexes > Pol IV catalytic components > subunit 1 (2); RNA biosynthesis > DNA-dependent RNA polymerase (Pol) complexes > Pol IV catalytic components > subunit 2 (1)
